A KEGG organism pathway
Organism: Burkholderia mallei NCTC 10247 (Prokaryotes > Bacteria > Betaproteobacteria > Burkholderia)
Projected from a reference pathway through KEGG orthologs, so not all of it need apply to this organism.

[Reaction sequence 1 (genes listed for only part of it)]
1) GTP => Formamidopyrimidine nucleoside triphosphate. GTP + H2O <=> Formamidopyrimidine nucleoside triphosphate (R00428, EC 3.5.4.16). Catalysed by GTP cyclohydrolase IA: folE (BM44_3614), BM44_4366, BM44_4706; GTP cyclohydrolase IB: folE2 (BM44_3366).
2) Formamidopyrimidine nucleoside triphosphate => 2,5-Diaminopyrimidine nucleoside triphosphate. Formamidopyrimidine nucleoside triphosphate + H2O <=> 2,5-Diaminopyrimidine nucleoside triphosphate + Formate (R05046, EC 3.5.4.16). Catalysed by GTP cyclohydrolase IA: folE, BM44_4366, BM44_4706; GTP cyclohydrolase IB: folE2.
3) 2,5-Diaminopyrimidine nucleoside triphosphate <=> 2,5-Diamino-6-(5'-triphosphoryl-3',4'-trihydroxy-2'-oxopentyl)-amino-4-oxopyrimidine (R05048, EC 3.5.4.16). Catalysed by GTP cyclohydrolase IA: folE, BM44_4366, BM44_4706; GTP cyclohydrolase IB: folE2.
4) 2,5-Diamino-6-(5'-triphosphoryl-3',4'-trihydroxy-2'-oxopentyl)-amino-4-oxopyrimidine => 7,8-Dihydroneopterin 3'-triphosphate. 7,8-Dihydroneopterin 3'-triphosphate + H2O <=> 2,5-Diamino-6-(5'-triphosphoryl-3',4'-trihydroxy-2'-oxopentyl)-amino-4-oxopyrimidine (R04639, EC 3.5.4.16). Catalysed by GTP cyclohydrolase IA: folE, BM44_4366, BM44_4706; GTP cyclohydrolase IB: folE2.
5) 7,8-Dihydroneopterin 3'-triphosphate => Dihydroneopterin phosphate. 7,8-Dihydroneopterin 3'-triphosphate + H2O <=> Dihydroneopterin phosphate + Diphosphate (R04638, EC 3.6.1.67). Catalysed by dihydroneopterin triphosphate diphosphatase: BM44_884.
6) Dihydroneopterin phosphate => 7,8-Dihydroneopterin. Reaction R04621. No gene is listed for this step.
- Alternative to steps 5-6: 7,8-Dihydroneopterin 3'-triphosphate => 7,8-Dihydroneopterin. 7,8-Dihydroneopterin 3'-triphosphate + 3 H2O <=> 7,8-Dihydroneopterin + 3 Orthophosphate (R04620, EC 3.1.3.1). Catalysed by alkaline phosphatase: BM44_987, BM44_988.
7) 7,8-Dihydroneopterin => 6-(Hydroxymethyl)-7,8-dihydropterin. 7,8-Dihydroneopterin <=> Glycolaldehyde + 6-(Hydroxymethyl)-7,8-dihydropterin (R03504, EC 4.1.2.25). Catalysed by 7,8-dihydroneopterin aldolase/epimerase/oxygenase: BM44_1004, BM44_4513.
8) 6-(Hydroxymethyl)-7,8-dihydropterin => 6-Hydroxymethyl-7,8-dihydropterin diphosphate. ATP + 6-(Hydroxymethyl)-7,8-dihydropterin <=> AMP + 6-Hydroxymethyl-7,8-dihydropterin diphosphate (R03503, EC 2.7.6.3). Catalysed by 2-amino-4-hydroxy-6-hydroxymethyldihydropteridine diphosphokinase: folK (BM44_1041).
9) From the product of step 7: 6-(Hydroxymethyl)-7,8-dihydropterin => Dihydropteroate. 6-(Hydroxymethyl)-7,8-dihydropterin + 4-Aminobenzoate <=> Dihydropteroate + H2O (R03066, EC 2.5.1.15). Catalysed by dihydropteroate synthase: folP (BM44_2459).
10) From the product of step 8: 6-Hydroxymethyl-7,8-dihydropterin diphosphate => Dihydropteroate. 6-Hydroxymethyl-7,8-dihydropterin diphosphate + 4-Aminobenzoate <=> Diphosphate + Dihydropteroate (R03067, EC 2.5.1.15). Catalysed by dihydropteroate synthase: folP.
11) Dihydropteroate => Dihydrofolate. ATP + Dihydropteroate + L-Glutamate <=> ADP + Orthophosphate + Dihydrofolate (R02237, EC 6.3.2.12, 6.3.2.17). Catalysed by dihydrofolate synthase / folylpolyglutamate synthase: folC (BM44_3230).
12) Dihydrofolate <=> Tetrahydrofolate. Tetrahydrofolate + NAD+ <=> Dihydrofolate + NADH + H+ (R00936, EC 1.5.1.3). Catalysed by dihydrofolate reductase: BM44_2748. Alternatively: Tetrahydrofolate + NADP+ <=> Dihydrofolate + NADPH + H+ (R00939, EC 1.5.1.3). Catalysed by dihydrofolate reductase: BM44_2748.

[Reaction sequence 2]
1) GTP => Formamidopyrimidine nucleoside triphosphate. Reaction R00428 (folE, BM44_4366, BM44_4706, folE2), as in step 1 of reaction sequence 1.
2) Formamidopyrimidine nucleoside triphosphate => 2,5-Diaminopyrimidine nucleoside triphosphate. Reaction R05046 (folE, BM44_4366, BM44_4706, folE2), as in step 2 of reaction sequence 1.
3) 2,5-Diaminopyrimidine nucleoside triphosphate => 2,5-Diamino-6-(5'-triphosphoryl-3',4'-trihydroxy-2'-oxopentyl)-amino-4-oxopyrimidine. Reaction R05048 (folE, BM44_4366, BM44_4706, folE2), as in step 3 of reaction sequence 1.
4) 2,5-Diamino-6-(5'-triphosphoryl-3',4'-trihydroxy-2'-oxopentyl)-amino-4-oxopyrimidine => 7,8-Dihydroneopterin 3'-triphosphate. Reaction R04639 (folE, BM44_4366, BM44_4706, folE2), as in step 4 of reaction sequence 1.
5) 7,8-Dihydroneopterin 3'-triphosphate => 6-Carboxy-5,6,7,8-tetrahydropterin. 7,8-Dihydroneopterin 3'-triphosphate + H2O <=> 6-Carboxy-5,6,7,8-tetrahydropterin + Acetaldehyde + Triphosphate (R09959, EC 4.1.2.50). Catalysed by 6-pyruvoyltetrahydropterin/6-carboxytetrahydropterin synthase: queD (BM44_921).
6) 6-Carboxy-5,6,7,8-tetrahydropterin => 7-Carboxy-7-carbaguanine. 6-Carboxy-5,6,7,8-tetrahydropterin <=> 7-Carboxy-7-carbaguanine + Ammonia (R10002, EC 4.3.99.3). Catalysed by 7-carboxy-7-deazaguanine synthase: BM44_922.
7) 7-Carboxy-7-carbaguanine => 7-Cyano-7-carbaguanine. 2 ATP + Ammonia + 7-Carboxy-7-carbaguanine <=> 2 AMP + 2 Diphosphate + 7-Cyano-7-carbaguanine (R09978, EC 6.3.4.20). Catalysed by 7-cyano-7-deazaguanine synthase: queC (BM44_923).
8) 7-Cyano-7-carbaguanine => 7-Aminomethyl-7-carbaguanine. 7-Aminomethyl-7-carbaguanine + 2 NADP+ <=> 7-Cyano-7-carbaguanine + 2 NADPH + 2 H+ (R07605, EC 1.7.1.13). Catalysed by 7-cyano-7-deazaguanine reductase: queF (BM44_897).

[Reaction sequence 3]
1) GTP => (8S)-3',8-Cyclo-7,8-dihydroguanosine 5'-triphosphate. GTP + S-Adenosyl-L-methionine + Reduced acceptor <=> (8S)-3',8-Cyclo-7,8-dihydroguanosine 5'-triphosphate + 5'-Deoxyadenosine + L-Methionine + Acceptor (R09394, EC 4.1.99.22). Catalysed by GTP 3',8-cyclase: moaA (BM44_1386), BM44_1746.
2) (8S)-3',8-Cyclo-7,8-dihydroguanosine 5'-triphosphate => Precursor Z. (8S)-3',8-Cyclo-7,8-dihydroguanosine 5'-triphosphate + H2O <=> Precursor Z + Diphosphate (R11372, EC 4.6.1.17). Catalysed by cyclic pyranopterin monophosphate synthase: moaC (BM44_2942).
3) Precursor Z => Molybdopterin. Precursor Z + 2 Thiocarboxy-[sulfur-carrier protein] <=> Molybdopterin + 2 Sulfur-carrier protein (R09395, EC 2.8.1.12). Catalysed by molybdopterin synthase catalytic subunit: BM44_1959.
4) Molybdopterin => Adenylated molybdopterin. ATP + Molybdopterin <=> Diphosphate + Adenylated molybdopterin (R09726, EC 2.7.7.75). Catalysed by molybdopterin adenylyltransferase: BM44_2752.
5) Adenylated molybdopterin => Molybdoenzyme molybdenum cofactor. Adenylated molybdopterin + Molybdate <=> Molybdoenzyme molybdenum cofactor + AMP + H2O (R09735, EC 2.10.1.1). Catalysed by molybdopterin molybdotransferase: BM44_1384, BM44_1957.

[Further reactions]
- GTP => 2,5-Diamino-6-(5-phospho-D-ribosylamino)pyrimidin-4(3H)-one. GTP + 4 H2O <=> Formate + 2,5-Diamino-6-(5-phospho-D-ribosylamino)pyrimidin-4(3H)-one + 2 Orthophosphate (R00425, EC 3.5.4.25). Catalysed by GTP cyclohydrolase II: ribA (BM44_4138), BM44_4327; 3,4-dihydroxy 2-butanone 4-phosphate synthase / GTP cyclohydrolase II: ribB (BM44_1206).
- 7,8-Dihydroneopterin 3'-triphosphate => 6-Pyruvoyltetrahydropterin. 7,8-Dihydroneopterin 3'-triphosphate <=> 6-Pyruvoyltetrahydropterin + Triphosphate (R04286, EC 4.2.3.12). Catalysed by 6-pyruvoyltetrahydropterin/6-carboxytetrahydropterin synthase: queD.
- 7,8-Dihydroneopterin => 7,8-Dihydroxanthopterin. 7,8-Dihydroneopterin + Oxygen <=> 7,8-Dihydroxanthopterin + Formate + Glycolaldehyde (R11037, EC 1.13.11.81). Catalysed by 7,8-dihydroneopterin aldolase/epimerase/oxygenase: BM44_1004, BM44_4513.
- 7,8-Dihydroneopterin <=> 7,8-Dihydromonapterin (R11073, EC 5.1.99.8). Catalysed by 7,8-dihydroneopterin aldolase/epimerase/oxygenase: BM44_1004, BM44_4513.
- Dihydrofolate <=> Folate. Dihydrofolate + NAD+ <=> Folate + NADH + H+ (R02235, EC 1.5.1.3). Catalysed by dihydrofolate reductase: BM44_2748.
- Folate => Tetrahydrofolate. Tetrahydrofolate + 2 NAD+ <=> Folate + 2 NADH + 2 H+ (R00937, EC 1.5.1.3). Catalysed by dihydrofolate reductase: BM44_2748.
- Tetrahydrofolate <=> THF-L-glutamate. ATP + Tetrahydrofolate + L-Glutamate <=> ADP + Orthophosphate + THF-L-glutamate (R00942, EC 6.3.2.17). Catalysed by dihydrofolate synthase / folylpolyglutamate synthase: folC.
- Folate => Tetrahydrofolate. Tetrahydrofolate + 2 NADP+ <=> Folate + 2 NADPH + 2 H+ (R00940, EC 1.5.1.3). Catalysed by dihydrofolate reductase: BM44_2748.
- Dihydrofolate <=> Folate. Dihydrofolate + NADP+ <=> Folate + NADPH + H+ (R02236, EC 1.5.1.3). Catalysed by dihydrofolate reductase: BM44_2748.
- Tetrahydrobiopterin => 4a-Hydroxytetrahydrobiopterin. L-Phenylalanine + Tetrahydrobiopterin + Oxygen <=> L-Tyrosine + 4a-Hydroxytetrahydrobiopterin (R07211, EC 1.14.16.1). Catalysed by phenylalanine-4-hydroxylase: phhA (BM44_363).
- 4a-Hydroxytetrahydrobiopterin => Dihydrobiopterin. 4a-Hydroxytetrahydrobiopterin <=> Dihydrobiopterin + H2O (R04734, EC 4.2.1.96). Catalysed by 4a-hydroxytetrahydrobiopterin dehydratase: pcbd1 (BM44_364).
- 7,8-Dihydrobiopterin => Tetrahydrobiopterin. Tetrahydrobiopterin + NADP+ <=> 7,8-Dihydrobiopterin + NADPH + H+ (R11765, EC 1.5.1.3, 1.5.1.33). Catalysed by dihydrofolate reductase: BM44_2748; pteridine reductase: BM44_3615.
- Molybdoenzyme molybdenum cofactor => Guanylyl molybdenum cofactor. Molybdoenzyme molybdenum cofactor + GTP <=> Guanylyl molybdenum cofactor + Diphosphate (R11581, EC 2.7.7.77). Catalysed by molybdenum cofactor guanylyltransferase: mobA (BM44_1385).
- Chorismate => 4-Amino-4-deoxychorismate. Chorismate + L-Glutamine <=> 4-Amino-4-deoxychorismate + L-Glutamate (R01716, EC 2.6.1.85). Catalysed by para-aminobenzoate synthetase / 4-amino-4-deoxychorismate lyase: pabB (BM44_1038).
- 4-Amino-4-deoxychorismate => 4-Aminobenzoate. 4-Amino-4-deoxychorismate <=> 4-Aminobenzoate + Pyruvate (R05553, EC 4.1.3.38). Catalysed by para-aminobenzoate synthetase / 4-amino-4-deoxychorismate lyase: pabB.
- Biopterin => Tetrahydrobiopterin. Tetrahydrobiopterin + 2 NADP+ <=> Biopterin + 2 NADPH + 2 H+ (R01812, EC 1.5.1.33). Catalysed by pteridine reductase: BM44_3615.
- Biopterin => 7,8-Dihydrobiopterin. 7,8-Dihydrobiopterin + NADP+ <=> Biopterin + NADPH + H+ (R12644, EC 1.5.1.33). Catalysed by pteridine reductase: BM44_3615.
- THF-polyglutamate <=> THF-polyglutamate. ATP + THF-polyglutamate(n) + L-Glutamate <=> ADP + Orthophosphate + THF-polyglutamate(n+1) (R04241, EC 6.3.2.17). Catalysed by dihydrofolate synthase / folylpolyglutamate synthase: folC.

This pathway is Folate biosynthesis - Burkholderia mallei NCTC 10247.
KEGG pathway bmaz00790
Class: Metabolism > Metabolism of cofactors and vitamins

[Modules complete in this genome]
- Tetrahydrofolate biosynthesis, GTP => THF (M00126)
- Molybdenum cofactor biosynthesis, GTP => molybdenum cofactor (M00880)
- PreQ1 biosynthesis, GTP => 7-Aminomethyl-7-deazaguanine (M00988)
